Organism: Musa acuminata
Source: PlantRegMap (part 1 of 5)
Method: promoter scan with the factor's binding motif, no further support

Genes with the motif in their promoter (6231):
GSMUA_Achr6G19230_001, GSMUA_Achr8G05300_001, GSMUA_Achr10G13280_001, GSMUA_Achr1G09870_001, GSMUA_AchrUn_randomG15500_001, GSMUA_Achr11G09910_001, GSMUA_AchrUn_randomG13150_001, GSMUA_Achr4G02490_001, GSMUA_Achr10G06340_001, GSMUA_Achr10G15820_001, GSMUA_Achr7G00190_001, GSMUA_Achr10G29122_001, GSMUA_Achr11G00200_001, GSMUA_Achr9G19470_001, GSMUA_Achr7G00280_001, GSMUA_Achr9G06790_001, GSMUA_Achr9G01130_001, GSMUA_Achr8G04620_001, GSMUA_Achr11G11320_001, GSMUA_Achr5G18140_001, GSMUA_Achr9G10460_001, GSMUA_Achr1G20240_001, GSMUA_Achr3G30090_001, GSMUA_Achr8G14080_001, GSMUA_Achr3G15480_001,
GSMUA_Achr8G13120_001, GSMUA_Achr1G16460_001, GSMUA_Achr6G36340_001, GSMUA_Achr9G08610_001, GSMUA_Achr8G33450_001, GSMUA_Achr9G11870_001, GSMUA_AchrUn_randomG14360_001, GSMUA_Achr9G21090_001, GSMUA_Achr2G14710_001, GSMUA_Achr10G08360_001, GSMUA_AchrUn_randomG10990_001, GSMUA_AchrUn_randomG05470_001, GSMUA_Achr7G18990_001, GSMUA_Achr3G31990_001, GSMUA_Achr6G32720_001, GSMUA_Achr10G03440_001, GSMUA_Achr8G31760_001, GSMUA_Achr10G16350_001, GSMUA_Achr3G10750_001, GSMUA_Achr1G26980_001, GSMUA_Achr11G14340_001, GSMUA_Achr11G26720_001, GSMUA_Achr4G01210_001, GSMUA_Achr10G05510_001, GSMUA_Achr7G19930_001,
GSMUA_Achr7G21560_001, GSMUA_Achr4G16750_001, GSMUA_Achr1G11630_001, GSMUA_Achr7G09390_001, GSMUA_Achr9G10180_001, GSMUA_Achr4G09710_001, GSMUA_Achr10G31250_001, GSMUA_Achr9G03220_001, GSMUA_Achr6G25840_001, GSMUA_Achr5G22210_001, GSMUA_Achr10G29800_001, GSMUA_Achr2G09990_001, GSMUA_Achr11G14540_001, GSMUA_Achr11G12690_001, GSMUA_Achr5G02940_001, GSMUA_Achr1G25730_001, GSMUA_Achr4G10342_001, GSMUA_Achr6G00780_001, GSMUA_Achr4G20340_001, GSMUA_Achr5G23930_001, GSMUA_Achr8G06550_001, GSMUA_Achr9G06400_001, GSMUA_Achr4G07540_001, GSMUA_Achr4G31050_001, GSMUA_Achr10G18470_001,
GSMUA_Achr6G35740_001, GSMUA_Achr6G36370_001, GSMUA_Achr8G07430_001, GSMUA_Achr10G28170_001, GSMUA_Achr3G12860_001, GSMUA_Achr3G29570_001, GSMUA_Achr1G23410_001, GSMUA_Achr10G31340_001, GSMUA_Achr1G20920_001, GSMUA_Achr10G01420_001, GSMUA_Achr9G22720_001, GSMUA_Achr8G14582_001, GSMUA_Achr5G05520_001, GSMUA_Achr1G26920_001, GSMUA_Achr6G05050_001, GSMUA_AchrUn_randomG15190_001, GSMUA_Achr1G21880_001, GSMUA_Achr5G02850_001, GSMUA_Achr4G28390_001, GSMUA_Achr2G17580_001, GSMUA_Achr2G01320_001, GSMUA_AchrUn_randomG10950_001, GSMUA_Achr3G17922_001, GSMUA_Achr5G05650_001, GSMUA_Achr3G04240_001,
GSMUA_Achr8G32750_001, GSMUA_Achr7G01510_001, GSMUA_Achr11G23360_001, GSMUA_Achr7G22220_001, GSMUA_AchrUn_randomG23482_001, GSMUA_Achr9G07210_001, GSMUA_Achr7G24890_001, GSMUA_Achr1G11730_001, GSMUA_Achr2G06580_001, GSMUA_Achr10G29350_001, GSMUA_Achr7G16940_001, GSMUA_Achr4G17840_001, GSMUA_Achr2G19270_001, GSMUA_Achr10G12090_001, GSMUA_Achr9G05960_001, GSMUA_Achr2G08740_001, GSMUA_AchrUn_randomG22120_001, GSMUA_Achr7G02080_001, GSMUA_Achr7G04360_001, GSMUA_Achr7G13550_001, GSMUA_Achr1G13960_001, GSMUA_Achr7G01380_001, GSMUA_Achr4G14960_001, GSMUA_Achr6G02003_001, GSMUA_Achr2G17020_001,
GSMUA_Achr4G25430_001, GSMUA_Achr3G15540_001, GSMUA_Achr7G01410_001, GSMUA_Achr9G20260_001, GSMUA_Achr3G09560_001, GSMUA_Achr9G28190_001, GSMUA_Achr10G27990_001, GSMUA_Achr9G17580_001, GSMUA_Achr9G11330_001, GSMUA_Achr3G03710_001, GSMUA_Achr10G03510_001, GSMUA_Achr11G17300_001, GSMUA_Achr2G22800_001, GSMUA_Achr5G04250_001, GSMUA_Achr4G05750_001, GSMUA_Achr2G15280_001, GSMUA_Achr5G11430_001, GSMUA_Achr8G19670_001, GSMUA_Achr10G17600_001, GSMUA_Achr11G13960_001, GSMUA_Achr7G18520_001, GSMUA_Achr9G29820_001, GSMUA_Achr9G02770_001, GSMUA_Achr10G05370_001, GSMUA_Achr5G19090_001,
GSMUA_Achr7G07240_001, GSMUA_Achr4G06100_001, GSMUA_Achr8G26150_001, GSMUA_Achr5G16160_001, GSMUA_Achr9G03250_001, GSMUA_Achr10G02040_001, GSMUA_Achr4G30440_001, GSMUA_Achr8G12050_001, GSMUA_Achr11G08540_001, GSMUA_Achr8G02040_001, GSMUA_Achr1G06820_001, GSMUA_Achr8G12570_001, GSMUA_Achr8G17530_001, GSMUA_Achr11G24420_001, GSMUA_Achr7G12580_001, GSMUA_Achr2G18460_001, GSMUA_Achr6G29340_001, GSMUA_Achr1G03870_001, GSMUA_AchrUn_randomG24730_001, GSMUA_Achr9G09030_001, GSMUA_Achr6G35970_001, GSMUA_Achr8G32110_001, GSMUA_Achr4G21020_001, GSMUA_Achr3G06680_001, GSMUA_Achr1G20460_001,
GSMUA_Achr3G03880_001, GSMUA_Achr11G01350_001, GSMUA_Achr8G01240_001, GSMUA_Achr1G19890_001, GSMUA_Achr10G21580_001, GSMUA_AchrUn_randomG22350_001, GSMUA_Achr4G29220_001, GSMUA_Achr4G27330_001, GSMUA_Achr7G02950_001, GSMUA_Achr11G20590_001, GSMUA_Achr8G19620_001, GSMUA_Achr5G16150_001, GSMUA_Achr3G16690_001, GSMUA_Achr8G15220_001, GSMUA_Achr10G08570_001, GSMUA_Achr1G28140_001, GSMUA_Achr11G07620_001, GSMUA_Achr3G05660_001, GSMUA_Achr4G08620_001, GSMUA_Achr1G27950_001, GSMUA_Achr6G30640_001, GSMUA_AchrUn_randomG01270_001, GSMUA_Achr6G01220_001, GSMUA_Achr9G03150_001, GSMUA_Achr4G01730_001,
GSMUA_Achr2G03620_001, GSMUA_Achr3G14000_001, GSMUA_Achr8G25030_001, GSMUA_Achr8G05240_001, GSMUA_Achr1G06552_001, GSMUA_AchrUn_randomG05150_001, GSMUA_Achr3G18140_001, GSMUA_Achr9G01840_001, GSMUA_Achr10G12640_001, GSMUA_Achr10G17380_001, GSMUA_AchrUn_randomG23770_001, GSMUA_Achr6G08270_001, GSMUA_Achr10G05160_001, GSMUA_Achr5G28090_001, GSMUA_Achr10G01400_001, GSMUA_Achr1G26690_001, GSMUA_Achr6G35140_001, GSMUA_Achr9G22790_001, GSMUA_Achr11G04710_001, GSMUA_Achr8G01390_001, GSMUA_Achr11G18420_001, GSMUA_Achr1G16130_001, GSMUA_AchrUn_randomG03790_001, GSMUA_Achr5G15700_001, GSMUA_Achr2G06310_001,
GSMUA_Achr9G19690_001, GSMUA_Achr4G04630_001, GSMUA_Achr3G05352_001, GSMUA_Achr8G32720_001, GSMUA_Achr4G06630_001, GSMUA_Achr3G28280_001, GSMUA_Achr4G00630_001, GSMUA_Achr10G01010_001, GSMUA_Achr7G12430_001, GSMUA_AchrUn_randomG21480_001, GSMUA_Achr11G19290_001, GSMUA_Achr4G12110_001, GSMUA_Achr5G29610_001, GSMUA_Achr9G20300_001, GSMUA_Achr2G03630_001, GSMUA_Achr9G05700_001, GSMUA_Achr5G17750_001, GSMUA_Achr9G13050_001, GSMUA_Achr8G24042_001, GSMUA_Achr11G10610_001, GSMUA_Achr10G08210_001, GSMUA_Achr11G02620_001, GSMUA_Achr3G00530_001, GSMUA_Achr1G23780_001, GSMUA_Achr6G09440_001,
GSMUA_Achr2G18110_001, GSMUA_Achr5G14880_001, GSMUA_Achr2G02000_001, GSMUA_Achr6G01240_001, GSMUA_Achr1G12070_001, GSMUA_Achr6G07030_001, GSMUA_Achr4G22040_001, GSMUA_Achr8G11960_001, GSMUA_Achr7G09190_001, GSMUA_Achr2G02540_001, GSMUA_AchrUn_randomG16140_001, GSMUA_AchrUn_randomG05540_001, GSMUA_Achr8G21590_001, GSMUA_Achr2G04750_001, GSMUA_Achr7G04870_001, GSMUA_Achr8G28290_001, GSMUA_AchrUn_randomG00880_001, GSMUA_Achr6G20070_001, GSMUA_Achr2G04160_001, GSMUA_Achr4G16580_001, GSMUA_Achr6G36190_001, GSMUA_Achr5G21910_001, GSMUA_Achr8G15000_001, GSMUA_Achr2G09910_001, GSMUA_Achr8G34070_001,
GSMUA_Achr3G06330_001, GSMUA_Achr7G19240_001, GSMUA_Achr7G26780_001, GSMUA_Achr4G25260_001, GSMUA_Achr10G08320_001, GSMUA_Achr4G18210_001, GSMUA_AchrUn_randomG23503_001, GSMUA_Achr4G27630_001, GSMUA_Achr5G13140_001, GSMUA_Achr8G02200_001, GSMUA_Achr3G03010_001, GSMUA_AchrUn_randomG09410_001, GSMUA_AchrUn_randomG10120_001, GSMUA_Achr10G29260_001, GSMUA_Achr9G26630_001, GSMUA_Achr10G26310_001, GSMUA_Achr8G26330_001, GSMUA_Achr9G03630_001, GSMUA_Achr2G11010_001, GSMUA_Achr9G29830_001, GSMUA_Achr10G11400_001, GSMUA_Achr6G35560_001, GSMUA_Achr3G06980_001, GSMUA_Achr6G26130_001, GSMUA_AchrUn_randomG15600_001,
GSMUA_Achr3G23710_001, GSMUA_Achr6G36300_001, GSMUA_Achr8G20190_001, GSMUA_Achr4G33320_001, GSMUA_Achr10G19520_001, GSMUA_Achr5G01430_001, GSMUA_Achr4G07920_001, GSMUA_Achr9G19850_001, GSMUA_Achr10G27080_001, GSMUA_Achr3G19180_001, GSMUA_Achr6G25700_001, GSMUA_Achr8G16730_001, GSMUA_Achr6G19620_001, GSMUA_AchrUn_randomG14450_001, GSMUA_Achr11G14960_001, GSMUA_Achr7G12600_001, GSMUA_Achr6G14140_001, GSMUA_Achr1G11690_001, GSMUA_Achr2G07630_001, GSMUA_Achr1G12390_001, GSMUA_Achr3G01650_001, GSMUA_Achr11G19880_001, GSMUA_Achr11G03050_001, GSMUA_Achr9G23600_001, GSMUA_Achr9G06610_001,
GSMUA_Achr6G36860_001, GSMUA_Achr3G05800_001, GSMUA_Achr3G04970_001, GSMUA_Achr9G30800_001, GSMUA_Achr9G04530_001, GSMUA_Achr11G00990_001, GSMUA_Achr7G18500_001, GSMUA_Achr8G17020_001, GSMUA_Achr10G27280_001, GSMUA_Achr8G17790_001, GSMUA_Achr7G05150_001, GSMUA_Achr9G20960_001, GSMUA_AchrUn_randomG13110_001, GSMUA_Achr7G21810_001, GSMUA_AchrUn_randomG09310_001, GSMUA_Achr8G29940_001, GSMUA_Achr3G04810_001, GSMUA_Achr11G23770_001, GSMUA_Achr6G23650_001, GSMUA_Achr10G05430_001, GSMUA_Achr10G03540_001, GSMUA_Achr8G15350_001, GSMUA_Achr11G14520_001, GSMUA_Achr6G15992_001, GSMUA_Achr3G19820_001,
GSMUA_Achr2G14400_001, GSMUA_Achr8G06740_001, GSMUA_AchrUn_randomG13160_001, GSMUA_AchrUn_randomG13060_001, GSMUA_Achr6G05620_001, GSMUA_Achr7G19630_001, GSMUA_Achr4G17010_001, GSMUA_Achr10G08650_001, GSMUA_Achr11G15340_001, GSMUA_Achr4G06860_001, GSMUA_Achr7G18160_001, GSMUA_Achr7G15780_001, GSMUA_Achr10G24520_001, GSMUA_Achr8G30000_001, GSMUA_Achr9G12150_001, GSMUA_Achr3G10580_001, GSMUA_Achr8G00320_001, GSMUA_Achr6G12380_001, GSMUA_Achr11G23560_001, GSMUA_Achr10G24700_001, GSMUA_Achr1G04170_001, GSMUA_Achr6G28030_001, GSMUA_Achr8G31160_001, GSMUA_Achr2G01060_001, GSMUA_Achr9G18840_001,
GSMUA_Achr11G23650_001, GSMUA_Achr6G23010_001, GSMUA_Achr10G00320_001, GSMUA_Achr5G20700_001, GSMUA_Achr4G18680_001, GSMUA_Achr3G18480_001, GSMUA_Achr10G12500_001, GSMUA_Achr6G25180_001, GSMUA_Achr11G10120_001, GSMUA_Achr4G26590_001, GSMUA_Achr11G07430_001, GSMUA_Achr1G28030_001, GSMUA_AchrUn_randomG20910_001, GSMUA_Achr10G10330_001, GSMUA_Achr8G13920_001, GSMUA_Achr3G05920_001, GSMUA_Achr6G18930_001, GSMUA_Achr1G08250_001, GSMUA_Achr4G23110_001, GSMUA_Achr4G01120_001, GSMUA_AchrUn_randomG19610_001, GSMUA_Achr10G11580_001, GSMUA_AchrUn_randomG02000_001, GSMUA_Achr8G07740_001, GSMUA_Achr11G04880_001,
GSMUA_Achr6G15820_001, GSMUA_Achr4G23130_001, GSMUA_Achr9G00520_001, GSMUA_Achr7G02010_001, GSMUA_Achr3G02910_001, GSMUA_Achr1G16590_001, GSMUA_Achr1G25630_001, GSMUA_Achr8G07960_001, GSMUA_AchrUn_randomG21770_001, GSMUA_Achr4G22920_001, GSMUA_Achr2G14980_001, GSMUA_Achr1G12480_001, GSMUA_AchrUn_randomG21470_001, GSMUA_Achr5G08780_001, GSMUA_Achr8G31490_001, GSMUA_Achr11G07980_001, GSMUA_Achr5G15192_001, GSMUA_Achr8G33560_001, GSMUA_Achr8G19770_001, GSMUA_AchrUn_randomG12730_001, GSMUA_Achr10G21490_001, GSMUA_Achr1G21950_001, GSMUA_Achr6G03330_001, GSMUA_Achr8G29220_001, GSMUA_AchrUn_randomG04930_001,
GSMUA_Achr4G13280_001, GSMUA_Achr6G06590_001, GSMUA_Achr6G05290_001, GSMUA_Achr8G00300_001, GSMUA_Achr11G04350_001, GSMUA_Achr8G30280_001, GSMUA_Achr7G02420_001, GSMUA_Achr1G12640_001, GSMUA_Achr10G29130_001, GSMUA_Achr11G24130_001, GSMUA_Achr11G26260_001, GSMUA_Achr5G00580_001, GSMUA_Achr5G03180_001, GSMUA_Achr6G12600_001, GSMUA_Achr4G13790_001, GSMUA_Achr1G07140_001, GSMUA_Achr11G19330_001, GSMUA_Achr10G09010_001, GSMUA_Achr2G16950_001, GSMUA_AchrUn_randomG08070_001, GSMUA_AchrUn_randomG04470_001, GSMUA_Achr5G05940_001, GSMUA_Achr1G24260_001, GSMUA_Achr5G07660_001, GSMUA_Achr6G12560_001,
GSMUA_Achr7G05340_001, GSMUA_AchrUn_randomG00050_001, GSMUA_AchrUn_randomG18760_001, GSMUA_Achr2G18720_001, GSMUA_Achr3G08460_001, GSMUA_Achr8G13540_001, GSMUA_Achr6G34680_001, GSMUA_Achr1G20300_001, GSMUA_Achr3G28110_001, GSMUA_Achr9G06890_001, GSMUA_Achr8G28430_001, GSMUA_Achr10G26660_001, GSMUA_AchrUn_randomG01050_001, GSMUA_Achr10G15880_001, GSMUA_Achr6G08400_001, GSMUA_Achr1G03640_001, GSMUA_Achr7G18070_001, GSMUA_AchrUn_randomG27940_001, GSMUA_Achr8G22580_001, GSMUA_Achr7G20380_001, GSMUA_Achr11G01790_001, GSMUA_Achr11G00110_001, GSMUA_Achr7G19450_001, GSMUA_Achr6G26210_001, GSMUA_Achr8G02380_001,
GSMUA_Achr6G33970_001, GSMUA_Achr5G14810_001, GSMUA_Achr7G14490_001, GSMUA_Achr5G26640_001, GSMUA_Achr1G13700_001, GSMUA_Achr9G18330_001, GSMUA_Achr8G21550_001, GSMUA_Achr2G18200_001, GSMUA_Achr5G27860_001, GSMUA_Achr10G10162_001, GSMUA_Achr8G26290_001, GSMUA_Achr6G33250_001, GSMUA_Achr5G15790_001, GSMUA_Achr8G03220_001, GSMUA_Achr2G01380_001, GSMUA_Achr3G26940_001, GSMUA_Achr3G00410_001, GSMUA_Achr4G01160_001, GSMUA_Achr4G18080_001, GSMUA_Achr11G21080_001, GSMUA_Achr8G15070_001, GSMUA_Achr9G24250_001, GSMUA_Achr9G25220_001, GSMUA_Achr5G04280_001, GSMUA_Achr7G01170_001,
GSMUA_Achr11G10250_001, GSMUA_Achr6G22340_001, GSMUA_Achr7G21180_001, GSMUA_AchrUn_randomG11740_001, GSMUA_Achr2G03190_001, GSMUA_Achr6G27000_001, GSMUA_Achr3G28560_001, GSMUA_Achr9G10570_001, GSMUA_Achr7G05400_001, GSMUA_Achr11G09770_001, GSMUA_Achr6G11890_001, GSMUA_Achr5G09300_001, GSMUA_Achr10G07210_001, GSMUA_Achr5G24120_001, GSMUA_Achr2G17490_001, GSMUA_AchrUn_randomG08740_001, GSMUA_Achr1G17430_001, GSMUA_Achr3G07290_001, GSMUA_Achr9G07860_001, GSMUA_Achr5G09700_001, GSMUA_Achr5G00880_001, GSMUA_Achr3G19540_001, GSMUA_Achr10G16310_001, GSMUA_Achr10G31270_001, GSMUA_Achr6G29900_001,
GSMUA_Achr5G05130_001, GSMUA_Achr9G06860_001, GSMUA_Achr10G03390_001, GSMUA_Achr5G04200_001, GSMUA_Achr3G28850_001, GSMUA_Achr8G16870_001, GSMUA_AchrUn_randomG06960_001, GSMUA_Achr1G01770_001, GSMUA_Achr8G06700_001, GSMUA_Achr4G06040_001, GSMUA_Achr3G18130_001, GSMUA_Achr4G23210_001, GSMUA_Achr3G24610_001, GSMUA_Achr5G21860_001, GSMUA_Achr9G12550_001, GSMUA_Achr1G26130_001, GSMUA_Achr4G13090_001, GSMUA_Achr4G16860_001, GSMUA_Achr5G21480_001, GSMUA_Achr1G24910_001, GSMUA_Achr9G09190_001, GSMUA_Achr6G00750_001, GSMUA_Achr2G20090_001, GSMUA_Achr6G26800_001, GSMUA_Achr7G17290_001,
GSMUA_Achr11G19280_001, GSMUA_Achr11G03290_001, GSMUA_Achr11G16810_001, GSMUA_Achr4G18410_001, GSMUA_Achr8G28920_001, GSMUA_Achr6G03940_001, GSMUA_Achr10G07370_001, GSMUA_Achr2G04350_001, GSMUA_Achr3G14180_001, GSMUA_Achr9G25520_001, GSMUA_Achr1G05560_001, GSMUA_Achr10G02680_001, GSMUA_Achr10G18960_001, GSMUA_Achr4G04400_001, GSMUA_Achr11G05960_001, GSMUA_Achr10G24530_001, GSMUA_Achr3G30910_001, GSMUA_Achr7G08720_001, GSMUA_Achr4G01540_001, GSMUA_Achr10G23840_001, GSMUA_Achr8G12600_001, GSMUA_Achr1G04820_001, GSMUA_Achr9G13600_001, GSMUA_Achr11G18060_001, GSMUA_Achr5G12950_001,
GSMUA_Achr5G26520_001, GSMUA_AchrUn_randomG00930_001, GSMUA_Achr2G07830_001, GSMUA_Achr11G12970_001, GSMUA_Achr5G08860_001, GSMUA_Achr2G10120_001, GSMUA_Achr6G35850_001, GSMUA_Achr5G06620_001, GSMUA_Achr2G14550_001, GSMUA_Achr6G26870_001, GSMUA_Achr4G25120_001, GSMUA_Achr10G22080_001, GSMUA_Achr3G07010_001, GSMUA_Achr6G11050_001, GSMUA_Achr5G03360_001, GSMUA_Achr1G04650_001, GSMUA_Achr6G24970_001, GSMUA_Achr8G24810_001, GSMUA_Achr7G06190_001, GSMUA_Achr3G18940_001, GSMUA_Achr6G36622_001, GSMUA_Achr7G11520_001, GSMUA_Achr3G18680_001, GSMUA_Achr10G27110_001, GSMUA_Achr11G11930_001,
GSMUA_Achr9G24602_001, GSMUA_Achr2G10490_001, GSMUA_Achr3G17440_001, GSMUA_Achr5G04380_001, GSMUA_Achr2G15560_001, GSMUA_Achr7G17400_001, GSMUA_Achr11G03260_001, GSMUA_Achr5G16594_001, GSMUA_Achr11G20020_001, GSMUA_Achr5G27903_001, GSMUA_Achr9G04040_001, GSMUA_Achr11G07200_001, GSMUA_Achr1G07750_001, GSMUA_Achr11G20040_001, GSMUA_Achr6G16660_001, GSMUA_Achr4G05230_001, GSMUA_Achr1G18780_001, GSMUA_Achr7G11160_001, GSMUA_Achr9G13940_001, GSMUA_Achr6G24240_001, GSMUA_Achr8G14730_001, GSMUA_Achr5G13970_001, GSMUA_Achr10G12130_001, GSMUA_Achr2G16620_001, GSMUA_Achr7G15740_001,
GSMUA_Achr10G08670_001, GSMUA_Achr6G11800_001, GSMUA_AchrUn_randomG15830_001, GSMUA_Achr7G01680_001, GSMUA_AchrUn_randomG05160_001, GSMUA_Achr7G15120_001, GSMUA_Achr4G27220_001, GSMUA_Achr6G18440_001, GSMUA_Achr4G12590_001, GSMUA_AchrUn_randomG03590_001, GSMUA_Achr9G18280_001, GSMUA_Achr6G05960_001, GSMUA_Achr1G17420_001, GSMUA_Achr7G08680_001, GSMUA_Achr1G20550_001, GSMUA_Achr9G00260_001, GSMUA_Achr3G20990_001, GSMUA_Achr1G12000_001, GSMUA_Achr6G18180_001, GSMUA_Achr2G00760_001, GSMUA_Achr9G29000_001, GSMUA_Achr2G13250_001, GSMUA_Achr2G10012_001, GSMUA_Achr4G12700_001, GSMUA_Achr1G01880_001,
GSMUA_Achr1G06770_001, GSMUA_Achr4G26170_001, GSMUA_Achr1G09310_001, GSMUA_Achr8G18950_001, GSMUA_Achr11G05300_001, GSMUA_Achr8G34260_001, GSMUA_Achr10G22260_001, GSMUA_Achr5G14400_001, GSMUA_Achr2G06190_001, GSMUA_AchrUn_randomG16480_001, GSMUA_Achr3G22880_001, GSMUA_AchrUn_randomG03690_001, GSMUA_Achr4G22280_001, GSMUA_Achr3G03640_001, GSMUA_Achr8G12170_001, GSMUA_Achr9G01730_001, GSMUA_Achr1G01940_001, GSMUA_Achr8G14320_001, GSMUA_Achr8G17170_001, GSMUA_Achr8G12090_001, GSMUA_Achr6G03170_001, GSMUA_Achr5G28470_001, GSMUA_Achr1G18663_001, GSMUA_Achr1G20690_001, GSMUA_AchrUn_randomG11390_001,
GSMUA_Achr4G25800_001, GSMUA_Achr6G18490_001, GSMUA_Achr1G11980_001, GSMUA_Achr6G11010_001, GSMUA_Achr2G04950_001, GSMUA_Achr9G28110_001, GSMUA_Achr3G13300_001, GSMUA_AchrUn_randomG03390_001, GSMUA_Achr8G04350_001, GSMUA_Achr10G19290_001, GSMUA_Achr2G13120_001, GSMUA_Achr4G20100_001, GSMUA_Achr1G27000_001, GSMUA_Achr2G14150_001, GSMUA_Achr3G01410_001, GSMUA_Achr6G09340_001, GSMUA_Achr11G02610_001, GSMUA_Achr5G23160_001, GSMUA_AchrUn_randomG12350_001, GSMUA_Achr9G19300_001, GSMUA_Achr3G19770_001, GSMUA_AchrUn_randomG27150_001, GSMUA_Achr2G00880_001, GSMUA_Achr1G03120_001, GSMUA_Achr7G27540_001,
GSMUA_Achr9G15240_001, GSMUA_Achr4G33040_001, GSMUA_Achr10G13180_001, GSMUA_Achr7G25150_001, GSMUA_Achr9G02020_001, GSMUA_Achr5G08590_001, GSMUA_Achr10G06560_001, GSMUA_Achr7G08990_001, GSMUA_Achr10G24190_001, GSMUA_Achr5G17790_001, GSMUA_Achr2G01650_001, GSMUA_Achr9G05080_001, GSMUA_Achr1G06460_001, GSMUA_Achr10G09860_001, GSMUA_Achr10G09070_001, GSMUA_Achr11G22420_001, GSMUA_Achr7G08110_001, GSMUA_Achr3G14140_001, GSMUA_Achr4G32270_001, GSMUA_Achr7G26550_001, GSMUA_Achr6G00050_001, GSMUA_Achr6G22200_001, GSMUA_Achr10G15660_001, GSMUA_Achr9G17520_001, GSMUA_Achr8G20730_001,
GSMUA_Achr6G12390_001, GSMUA_Achr11G19650_001, GSMUA_Achr9G12340_001, GSMUA_Achr6G01800_001, GSMUA_Achr3G03220_001, GSMUA_Achr1G15100_001, GSMUA_Achr8G24500_001, GSMUA_Achr7G00460_001, GSMUA_Achr5G20860_001, GSMUA_Achr10G04850_001, GSMUA_Achr6G36560_001, GSMUA_Achr10G25712_001, GSMUA_Achr7G01590_001, GSMUA_AchrUn_randomG26650_001, GSMUA_Achr2G21840_001, GSMUA_Achr11G17980_001, GSMUA_Achr3G07620_001, GSMUA_AchrUn_randomG11360_001, GSMUA_Achr8G10500_001, GSMUA_Achr9G28150_001, GSMUA_Achr8G17600_001, GSMUA_AchrUn_randomG01120_001, GSMUA_AchrUn_randomG19020_001, GSMUA_Achr10G00950_001, GSMUA_Achr3G06000_001,
GSMUA_AchrUn_randomG10220_001, GSMUA_Achr2G01440_001, GSMUA_Achr9G29030_001, GSMUA_Achr10G25750_001, GSMUA_Achr7G23080_001, GSMUA_Achr3G19680_001, GSMUA_Achr1G17970_001, GSMUA_Achr9G18800_001, GSMUA_Achr8G34080_001, GSMUA_AchrUn_randomG26560_001, GSMUA_AchrUn_randomG07040_001, GSMUA_Achr1G27390_001, GSMUA_Achr9G15410_001, GSMUA_Achr11G09680_001, GSMUA_Achr8G28140_001, GSMUA_Achr10G17590_001, GSMUA_Achr1G11080_001, GSMUA_AchrUn_randomG23810_001, GSMUA_Achr5G20720_001, GSMUA_Achr3G21420_001, GSMUA_Achr10G12350_001, GSMUA_AchrUn_randomG05720_001, GSMUA_Achr5G27900_001, GSMUA_Achr11G20540_001, GSMUA_Achr11G21900_001,
GSMUA_Achr4G31810_001, GSMUA_Achr7G06000_001, GSMUA_Achr6G26850_001, GSMUA_Achr2G17300_001, GSMUA_Achr2G12270_001, GSMUA_Achr4G25420_001, GSMUA_Achr9G05820_001, GSMUA_Achr3G29510_001, GSMUA_AchrUn_randomG27730_001, GSMUA_Achr7G03710_001, GSMUA_Achr3G02290_001, GSMUA_AchrUn_randomG18320_001, GSMUA_Achr3G19720_001, GSMUA_AchrUn_randomG14590_001, GSMUA_Achr10G20210_001, GSMUA_Achr1G03600_001, GSMUA_Achr3G29310_001, GSMUA_Achr4G12790_001, GSMUA_AchrUn_randomG26490_001, GSMUA_Achr4G15990_001, GSMUA_AchrUn_randomG17860_001, GSMUA_Achr7G15660_001, GSMUA_AchrUn_randomG04560_001, GSMUA_Achr5G02110_001, GSMUA_AchrUn_randomG26940_001,
GSMUA_Achr3G04360_001, GSMUA_Achr3G19260_001, GSMUA_Achr4G24040_001, GSMUA_Achr1G24360_001, GSMUA_Achr4G19620_001, GSMUA_Achr6G28210_001, GSMUA_Achr2G05430_001, GSMUA_Achr2G16190_001, GSMUA_Achr2G00860_001, GSMUA_AchrUn_randomG06402_001, GSMUA_Achr3G03670_001, GSMUA_Achr2G20100_001, GSMUA_Achr7G08880_001, GSMUA_Achr9G02260_001, GSMUA_Achr3G21620_001, GSMUA_Achr1G18030_001, GSMUA_Achr2G07670_001, GSMUA_Achr1G20510_001, GSMUA_Achr8G03710_001, GSMUA_Achr1G04360_001, GSMUA_Achr3G31580_001, GSMUA_Achr4G26100_001, GSMUA_Achr6G36250_001, GSMUA_Achr1G07810_001, GSMUA_Achr9G24940_001,
GSMUA_Achr4G22500_001, GSMUA_AchrUn_randomG24113_001, GSMUA_Achr9G00980_001, GSMUA_Achr4G17800_001, GSMUA_Achr5G10530_001, GSMUA_Achr10G24480_001, GSMUA_Achr10G03820_001, GSMUA_Achr9G16030_001, GSMUA_Achr6G23860_001, GSMUA_AchrUn_randomG05240_001, GSMUA_Achr7G16480_001, GSMUA_Achr11G16190_001, GSMUA_Achr7G13460_001, GSMUA_Achr5G12890_001, GSMUA_AchrUn_randomG10920_001, GSMUA_Achr1G01690_001, GSMUA_Achr7G12220_001, GSMUA_Achr7G11210_001, GSMUA_Achr6G26490_001, GSMUA_Achr4G27240_001, GSMUA_AchrUn_randomG01620_001, GSMUA_Achr7G01280_001, GSMUA_Achr5G11760_001, GSMUA_Achr3G29560_001, GSMUA_Achr6G08840_001,
GSMUA_Achr7G22750_001, GSMUA_Achr9G10480_001, GSMUA_Achr1G01910_001, GSMUA_Achr10G21330_001, GSMUA_Achr4G23020_001, GSMUA_Achr3G32380_001, GSMUA_Achr2G00290_001, GSMUA_Achr1G21500_001, GSMUA_Achr7G12930_001, GSMUA_Achr8G29800_001, GSMUA_Achr10G13710_001, GSMUA_Achr11G23830_001, GSMUA_Achr4G15200_001, GSMUA_Achr1G17400_001, GSMUA_Achr4G31800_001, GSMUA_AchrUn_randomG02870_001, GSMUA_Achr1G08840_001, GSMUA_Achr9G11940_001, GSMUA_Achr4G19010_001, GSMUA_Achr3G20180_001, GSMUA_Achr1G25660_001, GSMUA_Achr6G10950_001, GSMUA_Achr1G21320_001, GSMUA_Achr3G17570_001, GSMUA_Achr8G32930_001,
GSMUA_Achr7G20680_001, GSMUA_Achr8G28230_001, GSMUA_Achr2G17900_001, GSMUA_Achr11G11220_001, GSMUA_Achr5G00500_001, GSMUA_Achr1G24440_001, GSMUA_Achr6G34770_001, GSMUA_Achr11G23130_001, GSMUA_Achr11G01950_001, GSMUA_Achr2G09450_001, GSMUA_Achr10G10580_001, GSMUA_Achr11G20080_001, GSMUA_Achr6G23670_001, GSMUA_Achr10G06720_001, GSMUA_Achr7G16220_001, GSMUA_AchrUn_randomG13500_001, GSMUA_Achr1G02030_001, GSMUA_Achr6G22070_001, GSMUA_Achr7G20650_001, GSMUA_Achr10G12750_001, GSMUA_Achr3G00050_001, GSMUA_Achr10G23960_001, GSMUA_Achr10G07220_001, GSMUA_Achr4G18090_001, GSMUA_Achr7G22502_001,
GSMUA_Achr5G11890_001, GSMUA_Achr10G30090_001, GSMUA_Achr6G32660_001, GSMUA_Achr3G11790_001, GSMUA_Achr1G02850_001, GSMUA_AchrUn_randomG13450_001, GSMUA_Achr11G21910_001, GSMUA_Achr3G08110_001, GSMUA_AchrUn_randomG25462_001, GSMUA_Achr2G20170_001, GSMUA_Achr11G10700_001, GSMUA_Achr10G10080_001, GSMUA_Achr8G10530_001, GSMUA_Achr9G05380_001, GSMUA_Achr7G23710_001, GSMUA_Achr6G32250_001, GSMUA_Achr3G26170_001, GSMUA_Achr3G25060_001, GSMUA_Achr10G10380_001, GSMUA_AchrUn_randomG02710_001, GSMUA_Achr2G18350_001, GSMUA_Achr1G08450_001, GSMUA_Achr11G21830_001, GSMUA_AchrUn_randomG29130_001, GSMUA_Achr1G21390_001,
GSMUA_AchrUn_randomG02010_001, GSMUA_Achr7G17620_001, GSMUA_Achr11G01250_001, GSMUA_Achr2G06740_001, GSMUA_Achr5G03400_001, GSMUA_Achr11G04790_001, GSMUA_AchrUn_randomG24140_001, GSMUA_Achr2G12510_001, GSMUA_Achr9G21570_001, GSMUA_Achr6G01060_001, GSMUA_AchrUn_randomG21520_001, GSMUA_AchrUn_randomG01080_001, GSMUA_Achr8G11560_001, GSMUA_Achr10G23130_001, GSMUA_Achr11G09050_001, GSMUA_Achr11G26310_001, GSMUA_Achr9G14530_001, GSMUA_Achr3G01470_001, GSMUA_Achr6G01290_001, GSMUA_Achr5G10230_001, GSMUA_Achr10G19170_001, GSMUA_Achr3G13760_001, GSMUA_AchrUn_randomG25690_001, GSMUA_AchrUn_randomG07590_001, GSMUA_Achr5G22360_001,
GSMUA_Achr8G00690_001, GSMUA_Achr6G20520_001, GSMUA_Achr4G31460_001, GSMUA_Achr9G27900_001, GSMUA_AchrUn_randomG03310_001, GSMUA_AchrUn_randomG01390_001, GSMUA_Achr7G20570_001, GSMUA_Achr2G10970_001, GSMUA_Achr6G09230_001, GSMUA_Achr10G21480_001, GSMUA_Achr11G14170_001, GSMUA_Achr5G28790_001, GSMUA_Achr10G11550_001, GSMUA_Achr4G32010_001, GSMUA_AchrUn_randomG27740_001, GSMUA_Achr11G23930_001, GSMUA_Achr6G25680_001, GSMUA_Achr4G09170_001, GSMUA_Achr5G18980_001, GSMUA_Achr1G09860_001, GSMUA_Achr7G12030_001, GSMUA_Achr1G18660_001, GSMUA_Achr10G03110_001, GSMUA_Achr8G13070_001, GSMUA_Achr6G27960_001,
GSMUA_Achr4G18860_001, GSMUA_Achr10G16810_001, GSMUA_Achr9G30890_001, GSMUA_AchrUn_randomG22400_001, GSMUA_Achr9G18610_001, GSMUA_Achr7G19190_001, GSMUA_Achr4G15180_001, GSMUA_Achr7G18230_001, GSMUA_Achr2G14260_001, GSMUA_AchrUn_randomG00510_001, GSMUA_Achr4G20440_001, GSMUA_AchrUn_randomG09030_001, GSMUA_Achr4G28550_001, GSMUA_Achr10G02760_001, GSMUA_Achr9G21210_001, GSMUA_Achr8G25820_001, GSMUA_AchrUn_randomG02440_001, GSMUA_Achr2G13850_001, GSMUA_Achr9G12100_001, GSMUA_Achr8G30120_001, GSMUA_Achr7G22200_001, GSMUA_Achr11G19470_001, GSMUA_Achr1G14810_001, GSMUA_Achr7G26260_001, GSMUA_Achr6G31520_001,
GSMUA_Achr10G21570_001, GSMUA_AchrUn_randomG25540_001, GSMUA_Achr5G17310_001, GSMUA_Achr5G14610_001, GSMUA_AchrUn_randomG21440_001, GSMUA_Achr6G22430_001, GSMUA_AchrUn_randomG28640_001, GSMUA_Achr9G15470_001, GSMUA_Achr2G16590_001, GSMUA_Achr9G18830_001, GSMUA_Achr11G00260_001, GSMUA_Achr3G16680_001, GSMUA_Achr8G08110_001, GSMUA_Achr4G11130_001, GSMUA_Achr5G14430_001, GSMUA_Achr11G04970_001, GSMUA_Achr7G18390_001, GSMUA_AchrUn_randomG05130_001, GSMUA_Achr6G35980_001, GSMUA_Achr7G25282_001, GSMUA_Achr3G17670_001, GSMUA_Achr7G02670_001, GSMUA_Achr2G07180_001, GSMUA_Achr4G04650_001, GSMUA_Achr1G03200_001,
GSMUA_Achr6G28920_001, GSMUA_Achr3G04740_001, GSMUA_Achr6G09180_001, GSMUA_Achr9G28280_001, GSMUA_Achr10G10070_001, GSMUA_Achr7G14080_001, GSMUA_Achr10G22930_001, GSMUA_Achr4G29630_001, GSMUA_Achr10G27640_001, GSMUA_Achr10G22900_001, GSMUA_Achr8G05700_001, GSMUA_Achr3G19350_001, GSMUA_Achr7G00920_001, GSMUA_Achr1G24960_001, GSMUA_Achr2G20880_001, GSMUA_Achr9G09750_001, GSMUA_Achr6G17040_001, GSMUA_Achr11G23090_001, GSMUA_AchrUn_randomG21400_001, GSMUA_Achr9G26510_001, GSMUA_Achr1G14090_001, GSMUA_Achr7G24430_001, GSMUA_Achr1G02860_001, GSMUA_Achr5G24190_001, GSMUA_Achr4G13190_001,
GSMUA_Achr8G00810_001, GSMUA_Achr3G10640_001, GSMUA_Achr5G26870_001, GSMUA_Achr11G19320_001, GSMUA_Achr9G30500_001, GSMUA_Achr2G07560_001, GSMUA_Achr10G25180_001, GSMUA_Achr7G06380_001, GSMUA_Achr1G24980_001, GSMUA_Achr6G15993_001, GSMUA_Achr6G02100_001, GSMUA_Achr7G24070_001, GSMUA_Achr1G27880_001, GSMUA_Achr1G25700_001, GSMUA_Achr11G25730_001, GSMUA_AchrUn_randomG05910_001, GSMUA_Achr3G18392_001, GSMUA_Achr7G09910_001, GSMUA_Achr5G13723_001, GSMUA_Achr6G06230_001, GSMUA_Achr9G24970_001, GSMUA_Achr5G04650_001, GSMUA_Achr2G16200_001, GSMUA_Achr9G24060_001, GSMUA_Achr7G15360_001,
GSMUA_Achr3G31290_001, GSMUA_Achr7G13130_001, GSMUA_Achr4G32570_001, GSMUA_Achr11G23860_001, GSMUA_Achr5G09640_001, GSMUA_Achr3G20930_001, GSMUA_Achr4G31000_001, GSMUA_Achr4G22580_001, GSMUA_Achr7G11200_001, GSMUA_Achr10G06230_001, GSMUA_Achr2G01230_001, GSMUA_Achr8G33240_001, GSMUA_Achr9G11030_001, GSMUA_Achr9G24210_001, GSMUA_Achr9G27020_001, GSMUA_Achr8G16900_001, GSMUA_Achr7G26020_001, GSMUA_Achr6G19820_001, GSMUA_Achr11G11190_001, GSMUA_Achr6G15270_001, GSMUA_Achr8G10510_001, GSMUA_Achr7G19250_001, GSMUA_Achr3G26860_001, GSMUA_Achr3G25330_001, GSMUA_Achr8G31700_001,
GSMUA_Achr3G23890_001, GSMUA_Achr5G25880_001, GSMUA_Achr10G03102_001, GSMUA_Achr8G01540_001, GSMUA_Achr3G08280_001, GSMUA_Achr8G15150_001, GSMUA_Achr7G16710_001, GSMUA_Achr6G06270_001, GSMUA_Achr7G08050_001, GSMUA_Achr10G15190_001, GSMUA_Achr11G12270_001, GSMUA_AchrUn_randomG18730_001, GSMUA_Achr3G22090_001, GSMUA_Achr6G20170_001, GSMUA_Achr3G07440_001, GSMUA_Achr7G18770_001, GSMUA_Achr9G03710_001, GSMUA_Achr9G24340_001, GSMUA_Achr5G17320_001, GSMUA_Achr5G26040_001, GSMUA_Achr2G10880_001, GSMUA_Achr4G04670_001, GSMUA_Achr8G03640_001, GSMUA_Achr1G27320_001, GSMUA_AchrUn_randomG16980_001,
GSMUA_Achr8G02990_001, GSMUA_AchrUn_randomG11530_001, GSMUA_Achr4G02890_001, GSMUA_Achr2G08410_001, GSMUA_Achr11G24860_001, GSMUA_Achr9G27302_001, GSMUA_Achr8G06560_001, GSMUA_Achr8G00290_001, GSMUA_Achr2G17840_001, GSMUA_Achr3G20500_001, GSMUA_Achr11G13770_001, GSMUA_AchrUn_randomG01380_001, GSMUA_Achr11G20930_001, GSMUA_Achr1G24790_001, GSMUA_AchrUn_randomG11470_001, GSMUA_AchrUn_randomG00580_001, GSMUA_Achr5G15300_001, GSMUA_Achr3G18920_001, GSMUA_Achr3G23000_001, GSMUA_Achr10G19780_001, GSMUA_Achr8G12020_001, GSMUA_Achr6G07290_001, GSMUA_Achr1G03380_001, GSMUA_Achr5G14000_001, GSMUA_Achr7G14480_001,
GSMUA_Achr1G21300_001, GSMUA_Achr6G12330_001, GSMUA_Achr2G03210_001, GSMUA_Achr8G05500_001, GSMUA_Achr11G18012_001, GSMUA_Achr4G20530_001, GSMUA_Achr6G03890_001, GSMUA_Achr6G32900_001, GSMUA_Achr6G13980_001, GSMUA_Achr5G02670_001, GSMUA_Achr1G15080_001, GSMUA_Achr7G17900_001, GSMUA_Achr5G20790_001, GSMUA_Achr9G28440_001, GSMUA_Achr11G12580_001, GSMUA_Achr9G07010_001, GSMUA_Achr8G00800_001, GSMUA_AchrUn_randomG22810_001, GSMUA_Achr8G33280_001, GSMUA_Achr9G23520_001, GSMUA_Achr2G07960_001, GSMUA_Achr5G14500_001, GSMUA_Achr11G16340_001, GSMUA_Achr6G28730_001, GSMUA_Achr9G21810_001,
GSMUA_Achr3G30140_001, GSMUA_Achr5G12810_001, GSMUA_Achr3G27170_001, GSMUA_Achr2G18240_001, GSMUA_Achr3G29690_001, GSMUA_Achr11G24630_001, GSMUA_Achr6G03870_001, GSMUA_Achr3G10970_001, GSMUA_Achr10G24020_001, GSMUA_Achr6G03970_001, GSMUA_Achr7G15030_001, GSMUA_Achr4G04690_001, GSMUA_Achr5G29710_001, GSMUA_Achr7G07800_001, GSMUA_Achr9G09050_001, GSMUA_AchrUn_randomG22840_001, GSMUA_Achr11G02410_001, GSMUA_Achr4G13050_001, GSMUA_Achr9G22590_001, GSMUA_Achr2G17480_001, GSMUA_Achr5G16180_001, GSMUA_Achr2G06080_001, GSMUA_Achr4G07950_001, GSMUA_Achr4G08412_001, GSMUA_Achr2G20070_001,
GSMUA_Achr5G25330_001, GSMUA_Achr5G27220_001, GSMUA_Achr10G06190_001, GSMUA_Achr11G25800_001, GSMUA_Achr1G15560_001, GSMUA_Achr9G04150_001, GSMUA_Achr7G14410_001, GSMUA_Achr1G09500_001, GSMUA_Achr8G31900_001, GSMUA_Achr9G01010_001, GSMUA_Achr5G04330_001, GSMUA_Achr10G15740_001, GSMUA_Achr6G16800_001, GSMUA_Achr8G22450_001, GSMUA_Achr10G10930_001, GSMUA_Achr3G08610_001, GSMUA_Achr1G19850_001, GSMUA_Achr4G00350_001, GSMUA_AchrUn_randomG28200_001, GSMUA_Achr8G18490_001, GSMUA_Achr8G17810_001, GSMUA_Achr6G09550_001, GSMUA_Achr10G15480_001, GSMUA_Achr4G03300_001, GSMUA_Achr5G20540_001,
GSMUA_Achr10G16700_001, GSMUA_Achr2G15470_001, GSMUA_AchrUn_randomG01500_001, GSMUA_Achr6G24610_001, GSMUA_Achr11G01650_001, GSMUA_Achr5G24300_001, GSMUA_Achr7G24330_001, GSMUA_Achr5G08940_001, GSMUA_AchrUn_randomG12150_001, GSMUA_Achr5G29010_001, GSMUA_Achr1G15760_001, GSMUA_Achr6G13050_001, GSMUA_Achr3G12360_001, GSMUA_Achr1G27650_001, GSMUA_Achr1G20772_001, GSMUA_Achr3G23250_001, GSMUA_Achr8G32872_001, GSMUA_Achr7G19790_001, GSMUA_Achr1G26062_001, GSMUA_Achr11G15600_001, GSMUA_Achr6G05690_001, GSMUA_AchrUn_randomG01840_001, GSMUA_Achr11G00850_001, GSMUA_Achr1G23060_001, GSMUA_Achr4G12010_001

Regulon: GSMUA_Achr11G24420_001 targets
